One subsystem of Haecon_GEMv08 (haecon-GEM), a genome-scale metabolic model of Haemonchus contortus: 59 reactions and 19 genes.

reaction | equation | compartment | EC | gene rule | PMID
MAR02029 | 2 H+ + O2 + testosterone -> 19-hydroxytestosterone + H2O | cytosol | - | V3C99_014759 or V3C99_014761 or V3C99_015041 or V3C99_015153 | -
MAR02030 | 19-hydroxytestosterone + 2 H+ + O2 -> 19-oxo-testosterone + 2 H2O | cytosol | - | V3C99_014759 or V3C99_014761 or V3C99_015041 or V3C99_015153 | -
MAR02031 | 19-oxo-testosterone + NADPH + O2 -> estradiol-17beta + formate + H2O + NADP+ | cytosol | - | V3C99_014759 or V3C99_014761 or V3C99_015041 or V3C99_015153 | -
MAR02042 | estradiol-17beta + H+ + NADPH + O2 -> 2-hydroxyestradiol-17beta + H2O + NADP+ | cytosol | - | V3C99_014759 or V3C99_014761 or V3C99_015041 or V3C99_015153 | 9380738
MAR02099 | 17beta-estradiol-2,3-semiquinone + 2 H2O <-> 2-hydroxyestradiol-17beta + H+ + H2O2 | cytosol | - | V3C99_007942 or V3C99_015853 | -
MAR02046 | estradiol-17beta + H+ + NADPH + O2 -> 4-hydroxy-17beta-estradiol + H2O + NADP+ | cytosol | - | V3C99_014759 or V3C99_014761 | 1449532, 9380738
MAR02088 | 17beta-estradiol-3,4-semiquinone + 2 H2O <-> 4-hydroxy-17beta-estradiol + H2O2 | cytosol | - | V3C99_007942 or V3C99_015853 | -
19-hydroxyandrostenedione,NADPH---hemoprotein reductase:oxygen 19-oxidoreductase | 4-androstene-3,17-dione + 2 H+ + O2 -> 19-hydroxyandrostenedione + H2O | cytosol | - | V3C99_014759 or V3C99_014761 or V3C99_015041 or V3C99_015153 | -
MAR02033 | 19-hydroxyandrostenedione + 2 H+ + O2 -> 19-oxoandrostenedione + 2 H2O | cytosol | - | V3C99_014759 or V3C99_014761 or V3C99_015041 or V3C99_015153 | -
19-oxoandrostenedione,NADPH---hemoprotein reductase:oxygen oxidoreductase (aromatizing, formate-forming) | 19-oxoandrostenedione + NADPH + O2 -> estrone + formate + H2O + NADP+ | cytosol | - | V3C99_014759 or V3C99_014761 or V3C99_015041 or V3C99_015153 | -
Estradiol-17beta:NADP+ 17-oxidoreductase | estrone + H+ + NADPH -> estradiol-17beta + NADP+ | cytosol | - | V3C99_001435 or V3C99_015840 or V3C99_016856 or V3C99_019223 | 19027824
3'-Phosphoadenylylsulfate:estrone 3-sulfotransferase | estrone + PAPS -> estrone 3-sulfate + H+ + PAP | cytosol | - | V3C99_016452 | -
Estrone 3-sulfate sulfohydrolase | estrone 3-sulfate + H2O -> estrone + H+ + sulfate | cytosol | - | V3C99_011419 or V3C99_014604 or V3C99_014609 | -
MAR02049 | estrone + H+ + NADPH + O2 -> 4-hydroxyestrone + H2O + NADP+ | cytosol | - | V3C99_014759 or V3C99_014761 | 9380738, 1449532
MAR02076 | 4-hydroxyestrone + H+ + H2O2 <-> estrone-3,4-semiquinone + 2 H2O | cytosol | - | V3C99_007942 or V3C99_015853 | -
MAR02079 | estrone-3,4-semiquinone + O2 -> estrone-3,4-quinone + H+ + O2- | cytosol | - | - | 9380738
MAR02083 | 4-hydroxyestrone-2-S-glutathione <-> estrone-3,4-quinone + GSH | cytosol | - | V3C99_001285 or V3C99_003174 or V3C99_012335 or V3C99_012336 or V3C99_018865 | 9380738, 12119004
MAR02068 | 2-hydroxyestrone-1-S-glutathione <-> estrone-2,3-quinone + GSH | cytosol | - | V3C99_001285 or V3C99_003174 or V3C99_012335 or V3C99_012336 or V3C99_018865 | 9380738, 12119004
MAR02072 | 2-hydroxyestrone-4-S-glutathione <-> estrone-2,3-quinone + GSH | cytosol | - | V3C99_001285 or V3C99_003174 or V3C99_012335 or V3C99_012336 or V3C99_018865 | 9380738
MAR02095 | 17beta-estradiol-3,4-quinone + GSH <-> 4-hydroxy-17beta-estradiol-2-S-glutathione | cytosol | - | V3C99_001285 or V3C99_003174 or V3C99_012335 or V3C99_012336 or V3C99_018865 | 12119004, 9380738
MAR02106 | 17beta-estradiol-2,3-quinone + GSH <-> 2-hydroxy-17beta-estradiol-4-S-glutathione | cytosol | - | V3C99_001285 or V3C99_003174 or V3C99_012335 or V3C99_012336 or V3C99_018865 | 9705753
MAR02110 | 17beta-estradiol-2,3-quinone + GSH <-> 2-hydroxy-17beta-estradiol-1-S-glutathione | cytosol | - | V3C99_001285 or V3C99_003174 or V3C99_012335 or V3C99_012336 or V3C99_018865 | 9380738
MAR02053 | estrone + H+ + NADPH + O2 -> 16alpha-hydroxyestrone + H2O + NADP+ | cytosol | - | V3C99_014759 or V3C99_014761 or V3C99_015041 or V3C99_015153 | 12038704, 10337002
MAR02055 | estrone + H+ + NADPH + O2 -> 2-hydroxyestrone + H2O + NADP+ | cytosol | - | V3C99_014759 or V3C99_014761 | 9380738, 1449532
MAR02061 | 2-hydroxyestrone + H+ + H2O2 <-> estrone-2,3-semiquinone + 2 H2O | cytosol | - | V3C99_007942 or V3C99_015853 | -
MAR02064 | estrone-2,3-semiquinone + O2 -> estrone-2,3-quinone + H+ + O2- | cytosol | - | - | 9380738
MAR02043 | estradiol-17beta + H+ + NADPH + O2 -> 2-hydroxyestradiol-17beta + H2O + NADP+ | endoplasmic reticulum | - | V3C99_014759 or V3C99_014761 or V3C99_015041 or V3C99_015153 | 9380738
MAR02047 | estradiol-17beta + H+ + NADPH + O2 -> 4-hydroxy-17beta-estradiol + H2O + NADP+ | endoplasmic reticulum | - | V3C99_014759 or V3C99_014761 | 1449532, 9380738
MAR02050 | estrone + H+ + NADPH + O2 -> 4-hydroxyestrone + H2O + NADP+ | lysosome | - | V3C99_014759 or V3C99_014761 | 9380738, 1449532
MAR02077 | 4-hydroxyestrone + H+ + H2O2 <-> estrone-3,4-semiquinone + 2 H2O | lysosome | - | V3C99_007942 or V3C99_015853 | -
MAR02051 | estrone + H+ + NADPH + O2 -> 4-hydroxyestrone + H2O + NADP+ | endoplasmic reticulum | - | V3C99_014759 or V3C99_014761 | 9380738, 1449532
MAR02078 | 4-hydroxyestrone + H+ + H2O2 <-> estrone-3,4-semiquinone + 2 H2O | endoplasmic reticulum | - | V3C99_007942 or V3C99_015853 | -
MAR02054 | estrone + H+ + NADPH + O2 -> 16alpha-hydroxyestrone + H2O + NADP+ | endoplasmic reticulum | - | V3C99_014759 or V3C99_014761 or V3C99_015041 or V3C99_015153 | 12038704, 10337002
MAR02056 | estrone + H+ + NADPH + O2 -> 2-hydroxyestrone + H2O + NADP+ | lysosome | - | V3C99_014759 or V3C99_014761 | 9380738, 1449532
MAR02062 | 2-hydroxyestrone + H+ + H2O2 <-> estrone-2,3-semiquinone + 2 H2O | lysosome | - | V3C99_007942 or V3C99_015853 | -
MAR02057 | estrone + H+ + NADPH + O2 -> 2-hydroxyestrone + H2O + NADP+ | endoplasmic reticulum | - | V3C99_014759 or V3C99_014761 | 9380738, 1449532
MAR02063 | 2-hydroxyestrone + H+ + H2O2 <-> estrone-2,3-semiquinone + 2 H2O | endoplasmic reticulum | - | V3C99_007942 or V3C99_015853 | -
MAR02069 | 2-hydroxyestrone-1-S-glutathione <-> estrone-2,3-quinone + GSH | mitochondria | - | V3C99_001285 or V3C99_003174 or V3C99_012335 or V3C99_012336 or V3C99_018865 | 9380738, 12119004
MAR02073 | 2-hydroxyestrone-4-S-glutathione <-> estrone-2,3-quinone + GSH | mitochondria | - | V3C99_001285 or V3C99_003174 or V3C99_012335 or V3C99_012336 or V3C99_018865 | 9380738
MAR02084 | 4-hydroxyestrone-2-S-glutathione <-> estrone-3,4-quinone + GSH | mitochondria | - | V3C99_001285 or V3C99_003174 or V3C99_012335 or V3C99_012336 or V3C99_018865 | 9380738, 12119004
MAR02096 | 17beta-estradiol-3,4-quinone + GSH <-> 4-hydroxy-17beta-estradiol-2-S-glutathione | mitochondria | - | V3C99_001285 or V3C99_003174 or V3C99_012335 or V3C99_012336 or V3C99_018865 | 12119004, 9380738
MAR02107 | 17beta-estradiol-2,3-quinone + GSH <-> 2-hydroxy-17beta-estradiol-4-S-glutathione | mitochondria | - | V3C99_001285 or V3C99_003174 or V3C99_012335 or V3C99_012336 or V3C99_018865 | 9705753
MAR02111 | 17beta-estradiol-2,3-quinone + GSH <-> 2-hydroxy-17beta-estradiol-1-S-glutathione | mitochondria | - | V3C99_001285 or V3C99_003174 or V3C99_012335 or V3C99_012336 or V3C99_018865 | 9380738
MAR02070 | 2-hydroxyestrone-1-S-glutathione <-> estrone-2,3-quinone + GSH | endoplasmic reticulum | - | V3C99_001285 or V3C99_003174 or V3C99_012335 or V3C99_012336 or V3C99_018865 | 9380738, 12119004
MAR02074 | 2-hydroxyestrone-4-S-glutathione <-> estrone-2,3-quinone + GSH | endoplasmic reticulum | - | V3C99_001285 or V3C99_003174 or V3C99_012335 or V3C99_012336 or V3C99_018865 | 9380738
MAR02085 | 4-hydroxyestrone-2-S-glutathione <-> estrone-3,4-quinone + GSH | endoplasmic reticulum | - | V3C99_001285 or V3C99_003174 or V3C99_012335 or V3C99_012336 or V3C99_018865 | 9380738, 12119004
MAR02097 | 17beta-estradiol-3,4-quinone + GSH <-> 4-hydroxy-17beta-estradiol-2-S-glutathione | endoplasmic reticulum | - | V3C99_001285 or V3C99_003174 or V3C99_012335 or V3C99_012336 or V3C99_018865 | 12119004, 9380738
MAR02108 | 17beta-estradiol-2,3-quinone + GSH <-> 2-hydroxy-17beta-estradiol-4-S-glutathione | endoplasmic reticulum | - | V3C99_001285 or V3C99_003174 or V3C99_012335 or V3C99_012336 or V3C99_018865 | 9705753
MAR02112 | 17beta-estradiol-2,3-quinone + GSH <-> 2-hydroxy-17beta-estradiol-1-S-glutathione | endoplasmic reticulum | - | V3C99_001285 or V3C99_003174 or V3C99_012335 or V3C99_012336 or V3C99_018865 | 9380738
MAR02071 | 2-hydroxyestrone-1-S-glutathione <-> estrone-2,3-quinone + GSH | peroxisome | - | V3C99_001285 or V3C99_003174 or V3C99_012335 or V3C99_012336 or V3C99_018865 | 9380738, 12119004
MAR02075 | 2-hydroxyestrone-4-S-glutathione <-> estrone-2,3-quinone + GSH | peroxisome | - | V3C99_001285 or V3C99_003174 or V3C99_012335 or V3C99_012336 or V3C99_018865 | 9380738
MAR02086 | 4-hydroxyestrone-2-S-glutathione <-> estrone-3,4-quinone + GSH | peroxisome | - | V3C99_001285 or V3C99_003174 or V3C99_012335 or V3C99_012336 or V3C99_018865 | 9380738, 12119004
MAR02098 | 17beta-estradiol-3,4-quinone + GSH <-> 4-hydroxy-17beta-estradiol-2-S-glutathione | peroxisome | - | V3C99_001285 or V3C99_003174 or V3C99_012335 or V3C99_012336 or V3C99_018865 | 12119004, 9380738
MAR02109 | 17beta-estradiol-2,3-quinone + GSH <-> 2-hydroxy-17beta-estradiol-4-S-glutathione | peroxisome | - | V3C99_001285 or V3C99_003174 or V3C99_012335 or V3C99_012336 or V3C99_018865 | 9705753
MAR02113 | 17beta-estradiol-2,3-quinone + GSH <-> 2-hydroxy-17beta-estradiol-1-S-glutathione | peroxisome | - | V3C99_001285 or V3C99_003174 or V3C99_012335 or V3C99_012336 or V3C99_018865 | 9380738
MAR02089 | 17beta-estradiol-3,4-semiquinone + 2 H2O <-> 4-hydroxy-17beta-estradiol + H2O2 | lysosome | - | V3C99_007942 or V3C99_015853 | -
MAR02091 | 17beta-estradiol-3,4-semiquinone + O2 -> 17beta-estradiol-3,4-quinone + O2- | cytosol | - | - | 9380738
MAR02100 | 17beta-estradiol-2,3-semiquinone + 2 H2O <-> 2-hydroxyestradiol-17beta + H+ + H2O2 | lysosome | - | V3C99_007942 or V3C99_015853 | -
MAR02102 | 17beta-estradiol-2,3-semiquinone + O2 -> 17beta-estradiol-2,3-quinone + H+ + O2- | cytosol | - | - | 9380738

Subsystem: Estrogen metabolism